MapMan bin: Protein biosynthesis > organelle machinery > mitochondrial ribosome biogenesis > large ribosomal subunit proteome
Species: Solanum lycopersicum
Database: MapMan bin assignment (MapMan store resource 539)
Identifier: 17.6.1.2
Parent bin: Protein biosynthesis > organelle machinery > mitochondrial ribosome biogenesis
Child terms with annotated genes: Protein biosynthesis > organelle machinery > mitochondrial ribosome biogenesis > large ribosomal subunit proteome > component uL1m (1); Protein biosynthesis > organelle machinery > mitochondrial ribosome biogenesis > large ribosomal subunit proteome > component bL12m (4); Protein biosynthesis > organelle machinery > mitochondrial ribosome biogenesis > large ribosomal subunit proteome > component uL13m (1); Protein biosynthesis > organelle machinery > mitochondrial ribosome biogenesis > large ribosomal subunit proteome > component uL14m (1); Protein biosynthesis > organelle machinery > mitochondrial ribosome biogenesis > large ribosomal subunit proteome > component uL15m (1); Protein biosynthesis > organelle machinery > mitochondrial ribosome biogenesis > large ribosomal subunit proteome > component uL16m (14); Protein biosynthesis > organelle machinery > mitochondrial ribosome biogenesis > large ribosomal subunit proteome > component uL17m (1); Protein biosynthesis > organelle machinery > mitochondrial ribosome biogenesis > large ribosomal subunit proteome > component uL18m (1); Protein biosynthesis > organelle machinery > mitochondrial ribosome biogenesis > large ribosomal subunit proteome > component bL19m (1); Protein biosynthesis > organelle machinery > mitochondrial ribosome biogenesis > large ribosomal subunit proteome > component bL20m (1); Protein biosynthesis > organelle machinery > mitochondrial ribosome biogenesis > large ribosomal subunit proteome > component bL21m (1); Protein biosynthesis > organelle machinery > mitochondrial ribosome biogenesis > large ribosomal subunit proteome > component uL2m (5); Protein biosynthesis > organelle machinery > mitochondrial ribosome biogenesis > large ribosomal subunit proteome > component bL22m (2); Protein biosynthesis > organelle machinery > mitochondrial ribosome biogenesis > large ribosomal subunit proteome > component uL23m (1); Protein biosynthesis > organelle machinery > mitochondrial ribosome biogenesis > large ribosomal subunit proteome > component uL24m (1); Protein biosynthesis > organelle machinery > mitochondrial ribosome biogenesis > large ribosomal subunit proteome > component bL25m (3); Protein biosynthesis > organelle machinery > mitochondrial ribosome biogenesis > large ribosomal subunit proteome > component bL27m (2); Protein biosynthesis > organelle machinery > mitochondrial ribosome biogenesis > large ribosomal subunit proteome > component bL28m (2); Protein biosynthesis > organelle machinery > mitochondrial ribosome biogenesis > large ribosomal subunit proteome > component uL29m (1); Protein biosynthesis > organelle machinery > mitochondrial ribosome biogenesis > large ribosomal subunit proteome > component uL30m (1); Protein biosynthesis > organelle machinery > mitochondrial ribosome biogenesis > large ribosomal subunit proteome > component bL31m (2); Protein biosynthesis > organelle machinery > mitochondrial ribosome biogenesis > large ribosomal subunit proteome > component bL33m (2); Protein biosynthesis > organelle machinery > mitochondrial ribosome biogenesis > large ribosomal subunit proteome > component uL3m (1); Protein biosynthesis > organelle machinery > mitochondrial ribosome biogenesis > large ribosomal subunit proteome > component bL36m (1); Protein biosynthesis > organelle machinery > mitochondrial ribosome biogenesis > large ribosomal subunit proteome > component mL40 (1); Protein biosynthesis > organelle machinery > mitochondrial ribosome biogenesis > large ribosomal subunit proteome > component mL41 (1); Protein biosynthesis > organelle machinery > mitochondrial ribosome biogenesis > large ribosomal subunit proteome > component mL43 (1); Protein biosynthesis > organelle machinery > mitochondrial ribosome biogenesis > large ribosomal subunit proteome > component mL46 (2); Protein biosynthesis > organelle machinery > mitochondrial ribosome biogenesis > large ribosomal subunit proteome > component mL53 (1); Protein biosynthesis > organelle machinery > mitochondrial ribosome biogenesis > large ribosomal subunit proteome > component mL54 (1); Protein biosynthesis > organelle machinery > mitochondrial ribosome biogenesis > large ribosomal subunit proteome > component mL101 (1); Protein biosynthesis > organelle machinery > mitochondrial ribosome biogenesis > large ribosomal subunit proteome > component mL102 (1); Protein biosynthesis > organelle machinery > mitochondrial ribosome biogenesis > large ribosomal subunit proteome > component mL103 (2); Protein biosynthesis > organelle machinery > mitochondrial ribosome biogenesis > large ribosomal subunit proteome > component uL4m (1); Protein biosynthesis > organelle machinery > mitochondrial ribosome biogenesis > large ribosomal subunit proteome > component mL104 (1); Protein biosynthesis > organelle machinery > mitochondrial ribosome biogenesis > large ribosomal subunit proteome > component mL105 (1); Protein biosynthesis > organelle machinery > mitochondrial ribosome biogenesis > large ribosomal subunit proteome > component uL5m (6); Protein biosynthesis > organelle machinery > mitochondrial ribosome biogenesis > large ribosomal subunit proteome > component uL6m (1); Protein biosynthesis > organelle machinery > mitochondrial ribosome biogenesis > large ribosomal subunit proteome > component bL9m (1); Protein biosynthesis > organelle machinery > mitochondrial ribosome biogenesis > large ribosomal subunit proteome > component uL10m or uL10c (1); Protein biosynthesis > organelle machinery > mitochondrial ribosome biogenesis > large ribosomal subunit proteome > component uL11m (1)

Protein biosynthesis > organelle machinery > mitochondrial ribosome biogenesis > large ribosomal subunit proteome > component uL1m (1):
- LOC101253561 (uncharacterized LOC101253561)

Protein biosynthesis > organelle machinery > mitochondrial ribosome biogenesis > large ribosomal subunit proteome > component bL12m (4):
- LOC101248704 (uncharacterized LOC101248704)
- LOC101249313 (uncharacterized LOC101249313)
- LOC101255363 (uncharacterized LOC101255363)
- LOC101263560 (uncharacterized LOC101263560)

Protein biosynthesis > organelle machinery > mitochondrial ribosome biogenesis > large ribosomal subunit proteome > component uL13m (1):
LOC101267936

Protein biosynthesis > organelle machinery > mitochondrial ribosome biogenesis > large ribosomal subunit proteome > component uL14m (1):
Solyc03g119380

Protein biosynthesis > organelle machinery > mitochondrial ribosome biogenesis > large ribosomal subunit proteome > component uL15m (1):
LOC101266474

Protein biosynthesis > organelle machinery > mitochondrial ribosome biogenesis > large ribosomal subunit proteome > component uL16m (14):
Solyc09g015860, Solyc12g038985, Solyc03g063770, yp_009430456.1, Solyc00g500245, Solyc00g500100, Solyc00g500309, Solyc05g045920, Solyc00g500117, Solyc06g008140, Solyc08g074700, yp_009430441.1, Solyc00g500274, Solyc05g045780

Protein biosynthesis > organelle machinery > mitochondrial ribosome biogenesis > large ribosomal subunit proteome > component uL17m (1):
- LOC101252799 (uncharacterized LOC101252799)

Protein biosynthesis > organelle machinery > mitochondrial ribosome biogenesis > large ribosomal subunit proteome > component uL18m (1):
Solyc07g045390

Protein biosynthesis > organelle machinery > mitochondrial ribosome biogenesis > large ribosomal subunit proteome > component bL19m (1):
LOC100037517

Protein biosynthesis > organelle machinery > mitochondrial ribosome biogenesis > large ribosomal subunit proteome > component bL20m (1):
Solyc02g069840

Protein biosynthesis > organelle machinery > mitochondrial ribosome biogenesis > large ribosomal subunit proteome > component bL21m (1):
LOC101250359

Protein biosynthesis > organelle machinery > mitochondrial ribosome biogenesis > large ribosomal subunit proteome > component uL2m (5):
Solyc00g500103, Solyc00g500228, Solyc08g075410, yp_009430466.1, yp_009430476.1

Protein biosynthesis > organelle machinery > mitochondrial ribosome biogenesis > large ribosomal subunit proteome > component bL22m (2):
LOC101254078 LOC101244556

Protein biosynthesis > organelle machinery > mitochondrial ribosome biogenesis > large ribosomal subunit proteome > component uL23m (1):
- LOC101256642 (uncharacterized LOC101256642)

Protein biosynthesis > organelle machinery > mitochondrial ribosome biogenesis > large ribosomal subunit proteome > component uL24m (1):
LOC101268212

Protein biosynthesis > organelle machinery > mitochondrial ribosome biogenesis > large ribosomal subunit proteome > component bL25m (3):
- LOC101243850 (uncharacterized LOC101243850)
- LOC101250850 (uncharacterized LOC101250850)
- Solyc02g090647

Protein biosynthesis > organelle machinery > mitochondrial ribosome biogenesis > large ribosomal subunit proteome > component bL27m (2):
- LOC101251545 (uncharacterized LOC101251545)
- LOC101257990 (uncharacterized LOC101257990)

Protein biosynthesis > organelle machinery > mitochondrial ribosome biogenesis > large ribosomal subunit proteome > component bL28m (2):
LOC101264655, Solyc10g038060

Protein biosynthesis > organelle machinery > mitochondrial ribosome biogenesis > large ribosomal subunit proteome > component uL29m (1):
- LOC101252970 (uncharacterized LOC101252970)

Protein biosynthesis > organelle machinery > mitochondrial ribosome biogenesis > large ribosomal subunit proteome > component uL30m (1):
- Solyc02g068770

Protein biosynthesis > organelle machinery > mitochondrial ribosome biogenesis > large ribosomal subunit proteome > component bL31m (2):
- Solyc01g009850
- Solyc11g068490

Protein biosynthesis > organelle machinery > mitochondrial ribosome biogenesis > large ribosomal subunit proteome > component bL33m (2):
- Solyc04g010100
- Solyc04g016390

Protein biosynthesis > organelle machinery > mitochondrial ribosome biogenesis > large ribosomal subunit proteome > component uL3m (1):
LOC101262501

Protein biosynthesis > organelle machinery > mitochondrial ribosome biogenesis > large ribosomal subunit proteome > component bL36m (1):
Solyc07g008270

Protein biosynthesis > organelle machinery > mitochondrial ribosome biogenesis > large ribosomal subunit proteome > component mL40 (1):
LOC101248615

Protein biosynthesis > organelle machinery > mitochondrial ribosome biogenesis > large ribosomal subunit proteome > component mL41 (1):
- LOC101264817 (uncharacterized LOC101264817)

Protein biosynthesis > organelle machinery > mitochondrial ribosome biogenesis > large ribosomal subunit proteome > component mL43 (1):
Solyc04g014390

Protein biosynthesis > organelle machinery > mitochondrial ribosome biogenesis > large ribosomal subunit proteome > component mL46 (2):
- LOC101266363 (uncharacterized LOC101266363)
- Solyc04g009140

Protein biosynthesis > organelle machinery > mitochondrial ribosome biogenesis > large ribosomal subunit proteome > component mL53 (1):
- LOC101257366 (uncharacterized LOC101257366)

Protein biosynthesis > organelle machinery > mitochondrial ribosome biogenesis > large ribosomal subunit proteome > component mL54 (1):
Solyc11g010180

Protein biosynthesis > organelle machinery > mitochondrial ribosome biogenesis > large ribosomal subunit proteome > component mL101 (1):
LOC101257127

Protein biosynthesis > organelle machinery > mitochondrial ribosome biogenesis > large ribosomal subunit proteome > component mL102 (1):
LOC101265514

Protein biosynthesis > organelle machinery > mitochondrial ribosome biogenesis > large ribosomal subunit proteome > component mL103 (2):
Solyc02g062910, Solyc02g085650

Protein biosynthesis > organelle machinery > mitochondrial ribosome biogenesis > large ribosomal subunit proteome > component uL4m (1):
LOC101261898

Protein biosynthesis > organelle machinery > mitochondrial ribosome biogenesis > large ribosomal subunit proteome > component mL104 (1):
LOC101259522

Protein biosynthesis > organelle machinery > mitochondrial ribosome biogenesis > large ribosomal subunit proteome > component mL105 (1):
Solyc04g008800

Protein biosynthesis > organelle machinery > mitochondrial ribosome biogenesis > large ribosomal subunit proteome > component uL5m (6):
- Solyc00g500260
- Solyc00g500312
- Solyc00g500362
- Solyc09g050040
- Solyc11g043190
- yp_009430446.1

Protein biosynthesis > organelle machinery > mitochondrial ribosome biogenesis > large ribosomal subunit proteome > component uL6m (1):
- LOC101259499 (large ribosomal subunit protein uL6m)

Protein biosynthesis > organelle machinery > mitochondrial ribosome biogenesis > large ribosomal subunit proteome > component bL9m (1):
LOC101248877

Protein biosynthesis > organelle machinery > mitochondrial ribosome biogenesis > large ribosomal subunit proteome > component uL10m or uL10c (1):
LOC101256669

Protein biosynthesis > organelle machinery > mitochondrial ribosome biogenesis > large ribosomal subunit proteome > component uL11m (1):
LOC101261681
